Tetrahydrofolate biosynthesis in Streptomyces albireticuli

Class: Cofactor biosynthesis. Proteins placed by automatic annotation (unreviewed entries).

Sub-pathway: 2-amino-4-hydroxy-6-hydroxymethyl-7,8-dihydropteridine diphosphate from 7,8-dihydroneopterin triphosphate
Step 3 of 4: dihydroneopterin aldolase (EC 4.1.2.25). Genes: folB (CK936_02155, A0A1Z2L328)
  7,8-dihydroneopterin = 6-hydroxymethyl-7,8-dihydropterin + glycolaldehyde [RHEA:10540]
Step 3 of 4: dihydroneopterin aldolase (EC 4.1.2.25); 7,8-dihydroneopterin epimerase (EC 5.1.99.8). Genes: folB (CK936_25035, A0A2A2D490)
  7,8-dihydroneopterin = 6-hydroxymethyl-7,8-dihydropterin + glycolaldehyde [RHEA:10540]
  7,8-dihydroneopterin = 7,8-dihydromonapterin [RHEA:45328]
Step 4 of 4: 2-amino-4-hydroxy-6-hydroxymethyldihydropteridine diphosphokinase (EC 2.7.6.3). Genes: folK (CK936_02150, A0A2A2DG25)
  6-hydroxymethyl-7,8-dihydropterin + ATP = (7,8-dihydropterin-6-yl)methyl diphosphate + AMP + H(+) [RHEA:11412]

Sub-pathway: 7,8-dihydrofolate from 2-amino-4-hydroxy-6-hydroxymethyl-7,8-dihydropteridine diphosphate and 4-aminobenzoate
Step 1 of 2: dihydropteroate synthase (EC 2.5.1.15). Genes: folP (CK936_02165, A0A2A2DDB5)
  (7,8-dihydropterin-6-yl)methyl diphosphate + 4-aminobenzoate = 7,8-dihydropteroate + diphosphate [RHEA:19949]

Not placed at a step:
Other members. Genes: folP (CK936_33115, A0A2A2CZT9)
